One subsystem of EMBL GEMs Flavobacterium johnsoniae UW101 UW101 ATCC 17061, a genome-scale metabolic model of Flavobacterium johnsoniae UW101 UW101 ATCC 17061: 14 reactions and 9 genes.
The model file names no subsystems; reactions are grouped by the subsystem or pathway that their identifiers have in BiGG, VMH, KEGG or MetaCyc, so a group may be only a fragment of its pathway.

reaction | equation | compartment | EC | gene rule | PMID
Alkaline phosphatase  Dihydroneopterin | 2-Amino-4-hydroxy-6-(erythro-1,2,3-trihydroxypropyl)dihydropteridine triphosphate + 3 H2O => Dihydroneopterin + 2 H+ + 3 Phosphate | cytosol | 3.1.3.1 | FJOH_RS16530 [WP_012025173_1] | -
Glycolaldehyde dehydrogenase | Glycolaldehyde + H2O + NAD+ => Glycolate + 2 H+ + NADH | cytosol | 1.2.1.21 | FJOH_RS24335 [WP_012026678_1] | -
2-amino-4-hydroxy-6-hydroxymethyldihydropteridine diphosphokinase | ATP + 2 Amino 4 hydroxy 6 hydroxymethyl 7 8 dihydropteridine => AMP + H+ + 2 Amino 4 hydroxy 6 hydroxymethyl 7 8 dihydropteridine diphosphate | cytosol | - | - | -
Dihydropteroate synthase | 4-Aminobenzoate + 2 Amino 4 hydroxy 6 hydroxymethyl 7 8 dihydropteridine diphosphate => Dihydropteroate + Diphosphate | cytosol | 2.5.1.15 | folP [WP_012025478_1] | -
Dihydrofolate reductase | 7,8-Dihydrofolate + NADP+ <=> NADPH + Folate | cytosol | - | FJOH_RS07625 [WP_012023547_1] | -
Folate reductase | NADPH + Folate => 7,8-Dihydrofolate + NADP+ | cytosol | 1.5.1.3 | - | -
Aminomethyltransferase | 5-Formyltetrahydrofolate + H+ => H2O + 5,10-Methenyltetrahydrofolate | cytosol | 2.1.2.10 | FJOH_RS03795 [WP_012022813_1] | -
Methenyltetrahydrofolate cyclohydrolase | H2O + 5,10-Methenyltetrahydrofolate <=> 10-Formyltetrahydrofolate + H+ | cytosol | 3.5.4.9 | FJOH_RS01300 [WP_012022350_1] | -
Formyltetrahydrofolate deformylase | 10-Formyltetrahydrofolate + H2O => Formate + H+ + 5,6,7,8-Tetrahydrofolate | cytosol | 3.5.1.10 | purU [WP_012024392_1] | -
Formate-tetrahydrofolate ligase | ATP + Formate + 5,6,7,8-Tetrahydrofolate => 10-Formyltetrahydrofolate + ADP + Phosphate | cytosol | 6.3.4.3 | FJOH_RS01300 [WP_012022350_1] | -
Glycine Cleavage System | Glycine + NAD+ + 5,6,7,8-Tetrahydrofolate => CO2 + 5,10-Methylenetetrahydrofolate + NADH + Ammonium | cytosol | 2.1.2.10 | FJOH_RS23010 [WP_012026421_1] | -
Methylenetetrahydrofolate dehydrogenase (NADP) | 5,10-Methylenetetrahydrofolate + NADP+ <=> 5,10-Methenyltetrahydrofolate + NADPH | cytosol | 1.5.1.5 | FJOH_RS01300 [WP_012022350_1] | -
Tetrahydrofolate aminomethyltransferase | H2O + 5,10-Methenyltetrahydrofolate => 5-Formyltetrahydrofolate + H+ | cytosol | 2.1.2.10 | glyA [WP_012025393_1] | -
5 formethyltetrahydrofolate cyclo ligase | 5-Formyltetrahydrofolate + ATP => ADP + 5,10-Methenyltetrahydrofolate + Phosphate | cytosol | 6.3.3.2 | FJOH_RS03795 [WP_012022813_1] | -

Subsystem: Folate Metabolism